Gut microbiome atlas model msp_0849: Amino sugar and nucleotide sugar metabolism
Organism: unclassified Alistipes (metagenomic species pangenome msp_0849)
14 reactions.
The model file names no subsystems; reactions are grouped by the subsystem or pathway that their identifiers have in BiGG, VMH, KEGG or MetaCyc, so a group may be only a fragment of its pathway.

1. Hexosaminidase (rxn00016), EC 3.2.1.52
   H2O + Chitobiose => 2 N-Acetyl-D-glucosamine  (cytosol)

2. ATP:D-glucosamine phosphotransferase (rxn01439), EC 2.7.1.1, 2.7.1.8
   ATP + GLUM => ADP + D-Glucosamine phosphate  (cytosol)

3. D-Glucosamine-6-phosphate ketol-isomerase(deaminating) (rxn00552), EC 3.5.99.6
   H2O + D-Glucosamine phosphate <=> NH3 + D-fructose-6-phosphate  (cytosol)

4. D-Glucosamine 1-phosphate 1,6-phosphomutase (rxn01485), EC 5.4.2.10, 5.4.2.2
   D-Glucosamine1-phosphate <=> D-Glucosamine phosphate  (cytosol)

5. CDPglucose 4,6-hydro-lyase (rxn01750), EC 4.2.1.45
   CDP-glucose => H2O + CDP-4-dehydro-6-deoxy-D-glucose  (cytosol)

6. Acetyl-CoA:D-glucosamine-1-phosphate N-acetyltransferase (rxn03638), EC 2.3.1.157, 2.3.1.4
   Acetyl-CoA + D-Glucosamine1-phosphate => CoA + H+ + N-Acetyl-D-glucosamine1-phosphate  (cytosol)

7. UTP:N-acetyl-alpha-D-glucosamine-1-phosphate uridylyltransferase (rxn00293), EC 2.7.7.23
   UTP + N-Acetyl-D-glucosamine1-phosphate <=> PPi + UDP-N-acetylglucosamine  (cytosol)

8. Phosphoenolpyruvate:UDP-N-acetyl-D-glucosamine (rxn00461), EC 2.5.1.7
   UDP-N-acetylglucosamine + Phosphoenolpyruvate <=> Phosphate + H+ + UDP-N-acetylglucosamine enolpyruvate  (cytosol)

9. UDP-N-acetylmuramate:NADP+ oxidoreductase (rxn02284), EC 1.1.1.158
   NADH + H+ + UDP-N-acetylglucosamine enolpyruvate => NAD + UDP-MurNAc  (cytosol)

10. UDP-N-acetylmuramate:NADP+ oxidoreductase (rxn02285), EC 1.1.1.158
   NADPH + H+ + UDP-N-acetylglucosamine enolpyruvate => NADP + UDP-MurNAc  (cytosol)

11. rxn07473, EC 1.1.1.-
   NAD + UDPglucuronate <=> NADH + CO2 + UDP-L-Ara4O  (cytosol)

12. rxn07475, EC 2.1.2.-
   10-Formyltetrahydrofolate + UDP-L-Ara4N => H+ + Tetrahydrofolate + UDP-L-Ara4FN  (cytosol)

13. rxn07476, EC 2.7.8.-
   Undecaprenylphosphate + UDP-L-Ara4FN <=> UDP + Undecaprenyl phosphate alpha-L-Ara4FN  (cytosol)

14. N-acetylmuramate 6-phosphate hydrolase (rxn08044), EC 4.2.1.126
   H2O + MurNAc 6-phosphate => D-Lactate + N-Acetyl-D-glucosamine 6-phosphate  (cytosol)